Primary root development

Organism: Chlamydomonas reinhardtii
Source: Plant Reactome R-CRE-9030654; GO: primary root development (GO:0080022)

Inferred computationally, by protein orthology, from the curated rice pathway; names of forms and residue numbers follow that pathway's proteins.

Parent pathway: Root structure development

Steps (the source gives no order):

(1) Expression of DGL1
Outputs: CHLRE_14g614100v5
Location: nucleoplasm

(2) Expression of MOGS
Outputs: CHLRE_13g579734v5
Location: endoplasmic reticulum membrane

(3) Expression of TOP1
Outputs: CHLRE_03g178600v5
Location: nucleoplasm

Members (3): CHLRE_03g178600v5, CHLRE_13g579734v5, CHLRE_14g614100v5